One subsystem of EMBL GEMs Azospirillum brasilense Sp 7, a genome-scale metabolic model of Azospirillum brasilense Sp 7: 139 reactions and 128 genes.
The model file names no subsystems; reactions are grouped by the subsystem or pathway that their identifiers have in BiGG, VMH, KEGG or MetaCyc, so a group may be only a fragment of its pathway.

1. 4-amino-4-deoxychorismate synthase, EC 2.6.1.85
   Chorismate + L-Glutamine => 4-amino-4-deoxychorismate + L-Glutamate  (cytosol)
   Genes: OH82_RS05430 [WP_035673146_1] and pabB [WP_059399554_1]

2. 4-aminobenzoate synthase, EC 4.1.3.38
   4-amino-4-deoxychorismate => 4-Aminobenzoate + H+ + Pyruvate  (cytosol)
   Genes: mltG [WP_035673704_1] or WP_059399582.1

3. Dihydropteroate synthase, EC 2.5.1.15
   4-Aminobenzoate + 6-hydroxymethyl-dihydropterin pyrophosphate => Dihydropteroate + Diphosphate  (cytosol)
   Genes: folP [WP_035672958_1]

4. Dihydrofolate synthase, EC 6.3.2.17
   ATP + Dihydropteroate + L-Glutamate => ADP + 7,8-Dihydrofolate + H+ + Phosphate  (cytosol)
   Genes: OH82_RS13740 [WP_035669528_1]

5. Dihydrofolate reductase, EC 1.5.1.3
   7,8-Dihydrofolate + H+ + NADPH <=> NADP+ + 5,6,7,8-Tetrahydrofolate  (cytosol)
   Genes: OH82_RS12070 [WP_035670618_1] or WP_079285288.1

6. Gamma-glutamylcysteine synthetase, EC 6.3.2.2
   ATP + L-Cysteine + L-Glutamate => ADP + Gamma-L-Glutamyl-L-cysteine + H+ + Phosphate  (cytosol)

7. Glutathione synthetase, EC 6.3.2.3
   ATP + Gamma-L-Glutamyl-L-cysteine + Glycine => ADP + Reduced glutathione + H+ + Phosphate  (cytosol)
   Genes: gshB [WP_035670609_1]

8. Formaldehyde glutathione ligase (spontaneous), EC 4.4.1.22
   Formaldehyde + Reduced glutathione <=> Hydroxymethylglutathione  (cytosol)
   Genes: none (spontaneous)

9. Formaldehyde dehydrogenase, EC 1.1.1, 1.1.1.284
   Hydroxymethylglutathione + NAD+ <=> S-Formylglutathione + H+ + NADH  (cytosol)
   Genes: WP_035677036.1

10. S-Formylglutathione hydralase, EC 3.1.2.12
   S-Formylglutathione + H2O => Formate + Reduced glutathione + H+  (cytosol)
   Genes: fghA [WP_035677033_1]

11. Glutathione oxidoreductase, EC 1.8.1.7
   Oxidized glutathione + H+ + NADPH <=> 2 Reduced glutathione + NADP+  (cytosol)
   Genes: gor [WP_035674415_1]

12. Glutamyl-tRNA synthetase, EC 6.1.1.24
   ATP + L-Glutamate + TRNA (Glu) => AMP + L-Glutamyl-tRNA(Glu) + Diphosphate  (cytosol)
   Genes: gltX [WP_035671560_1] or gltX [WP_035680787_1] or gluQRS [WP_035682332_1]

13. Glutamyl-tRNA reductase, EC 1.2.1.70
   L-Glutamyl-tRNA(Glu) + H+ + NADPH => L-Glutamate 1-semialdehyde + NADP+ + TRNA (Glu)  (cytosol)
   Genes: hemA [WP_059399377_1]

14. Glutamate-1-semialdehyde aminotransferase, EC 5.4.3.8
   L-Glutamate 1-semialdehyde <=> 5-Amino-4-oxopentanoate  (cytosol)

15. Porphobilinogen synthase, EC 4.2.1.24
   2 5-Amino-4-oxopentanoate => H+ + 2 H2O + Porphobilinogen  (cytosol)
   Genes: hemB [WP_035673731_1]

16. Hydroxymethylbilane synthase, EC 4.3.1.8
   H2O + 4 Porphobilinogen => Hydroxymethylbilane + 4 Ammonium  (cytosol)
   Genes: hemC [WP_059398551_1]

17. Uroporphyrinogen-III synthase, EC 4.2.1.75
   Hydroxymethylbilane => H2O + Uroporphyrinogen III  (cytosol)
   Genes: cobA [WP_059398796_1]

18. Uroporphyrinogen methyltransferase, EC 2.1.1.107
   2 S-Adenosyl-L-methionine + Uroporphyrinogen III => 2 S-Adenosyl-L-homocysteine + Dihydrosirohydrochlorin + H+  (cytosol)
   Genes: cobA [WP_051140477_1] or cobA [WP_059398796_1] or WP_079285741.1 or WP_082413773.1

19. Sirohydrochlorin dehydrogenase (NAD), EC 1.3.1.76
   Dihydrosirohydrochlorin + NAD+ => H+ + NADH + Sirohydrochlorin  (cytosol)
   Genes: WP_035674698.1 or WP_082413773.1

20. Sirohydrochlorin ferrochelatase, EC 4.99.1.4
   Fe2+ + Sirohydrochlorin => 3 H+ + Siroheme  (cytosol)
   Genes: WP_035674698.1 or WP_082413773.1

21. Uroporphyrinogen decarboxylase (uroporphyrinogen III), EC 4.1.1.37
   4 H+ + Uroporphyrinogen III => 4 CO2 + Coproporphyrinogen III  (cytosol)
   Genes: WP_035670335.1

22. Coproporphyrinogen oxidase (O2 required), EC 1.3.3.3
   Coproporphyrinogen III + 2 H+ + O2 => 2 CO2 + 2 H2O + Protoporphyrinogen IX  (cytosol)
   Genes: hemF [WP_079285355_1]

23. Protoporphyrinogen oxidase (aerobic), EC 1.3.3.4
   1.5 O2 + Protoporphyrinogen IX => 3 H2O + Protoporphyrin  (cytosol)
   Genes: hemJ [WP_035670314_1] or prmC [WP_059399375_1]

24. Ferrochelatase, EC 4.99.1.1
   Fe2+ + Protoporphyrin => 2 H+ + Protoheme  (cytosol)
   Genes: hemH [WP_035676364_1]

25. Heme O synthase, EC 2.5.1.-
   Farnesyl diphosphate + H2O + Protoheme => Heme O + Diphosphate  (cytosol)
   Genes: cyoE [WP_035674794_1]

26. Oxygen Independent coproporphyrinogen-III oxidase, EC 1.3.99.22
   2 S-Adenosyl-L-methionine + Coproporphyrinogen III => 2 CO2 + 2 5'-Deoxyadenosine + 2 L-Methionine + Protoporphyrinogen IX  (cytosol)
   Genes: hemW [WP_035670624_1] or hemN [WP_079285222_1]

27. 5'-deoxyadenosine nuclosidase
   5'-Deoxyadenosine + H2O => 5'-deoxyribose + Adenine  (cytosol)

28. O-Phospho-4-hydroxy-L-threonine:2-oxoglutarate aminotransferase, EC 2.6.1.52
   L-Glutamate + 2-Oxo-3-hydroxy-4-phosphobutanoate <=> 2-Oxoglutarate + O-Phospho-4-hydroxy-L-threonine  (cytosol)

29. 4-Hydroxy-L-threonine synthase, EC 4.2.3.1
   H2O + O-Phospho-4-hydroxy-L-threonine => 4-Hydroxy-L-threonine + Phosphate  (cytosol)
   Genes: thrC [WP_035674787_1]

30. S-adenosylmethione:2-demthylmenaquinole methyltransferase (menaquinone 8), EC 2.1.1.163
   2-Demethylmenaquinol 8 + S-Adenosyl-L-methionine => S-Adenosyl-L-homocysteine + H+ + Menaquinol 8  (cytosol)
   Genes: OH82_RS22905 [WP_059398818_1] or OH82_RS12960 [WP_079285102_1]

31. 4-amino-2-methyl-5-phosphomethylpyrimidine synthetase
   5-amino-1-(5-phospho-D-ribosyl)imidazole + H2O => 4-Amino-2-methyl-5-phosphomethylpyrimidine + 2 Formate + 4 H+  (cytosol)
   Genes: thiC [WP_051140216_1]

32. Phosphomethylpyrimidine kinase, EC 2.7.4.7
   4-Amino-2-methyl-5-phosphomethylpyrimidine + ATP => 2-Methyl-4-amino-5-hydroxymethylpyrimidine diphosphate + ADP  (cytosol)
   Genes: WP_035673051.1

33. Thiamine-phosphate diphosphorylase, EC 2.5.1.3
   2-Methyl-4-amino-5-hydroxymethylpyrimidine diphosphate + 4-Methyl-5-(2-phosphoethyl)-thiazole + H+ => Diphosphate + Thiamin monophosphate  (cytosol)
   Genes: WP_035673051.1

34. Thiamine-phosphate kinase, EC 2.7.4.16
   ATP + Thiamin monophosphate => ADP + Thiamine diphosphate  (cytosol)
   Genes: thiL [WP_035674578_1]

35. 4-amino-2-methyl-5-phosphomethylpyrimidine synthetase
   5-amino-1-(5-phospho-D-ribosyl)imidazole + H2O + NAD+ => 4-Amino-2-methyl-5-phosphomethylpyrimidine + 2 Formate + 3 H+ + NADH  (cytosol)
   Genes: thiC [WP_051140216_1]

36. Aspartate 1-decarboxylase, EC 4.1.1.15
   L-Aspartate + H+ => Beta-Alanine + CO2  (cytosol)
   Genes: WP_014197945.1

37. Pantothenate synthase, EC 6.3.2.1
   Beta-Alanine + ATP + (R)-Pantoate => AMP + H+ + (R)-Pantothenate + Diphosphate  (cytosol)
   Genes: panC [WP_051140273_1]

38. Pantothenate kinase, EC 2.7.1.33
   ATP + (R)-Pantothenate => D-4'-Phosphopantothenate + ADP + H+  (cytosol)
   Genes: OH82_RS05640 [WP_035673029_1]

39. Phosphopantothenate-cysteine ligase, EC 6.3.2.5
   D-4'-Phosphopantothenate + CTP + L-Cysteine => N-((R)-4-Phosphopantothenoyl)-L-cysteine + CMP + H+ + Diphosphate  (cytosol)
   Genes: coaBC [WP_035669928_1]

40. Phosphopantothenoylcysteine decarboxylase, EC 4.1.1.36
   N-((R)-4-Phosphopantothenoyl)-L-cysteine + H+ => CO2 + Pantetheine 4'-phosphate  (cytosol)
   Genes: coaBC [WP_035669928_1]

41. Pantetheine-phosphate adenylyltransferase, EC 2.7.7.3
   ATP + H+ + Pantetheine 4'-phosphate => Dephospho-CoA + Diphosphate  (cytosol)
   Genes: coaD [WP_035675985_1]

42. Dephospho-CoA kinase, EC 2.7.1.24
   ATP + Dephospho-CoA => ADP + CoA + H+  (cytosol)
   Genes: coaE [WP_035670323_1]

43. L-aspartate oxidase
   L-Aspartate + Ubiquinone-8 => H+ + Iminoaspartate + Ubiquinol-8  (cytosol)
   Genes: OH82_RS10135 [WP_059399386_1]

44. Quinolinate synthase, EC 2.5.1.72
   Dihydroxyacetone phosphate + Iminoaspartate => 2 H2O + Phosphate + Quinolinate  (cytosol)
   Genes: nadA [WP_059399385_1]

45. Nicotinate-nucleotide diphosphorylase (carboxylating), EC 2.4.2.19
   2 H+ + 5-Phospho-alpha-D-ribose 1-diphosphate + Quinolinate => CO2 + Nicotinate D-ribonucleotide + Diphosphate  (cytosol)
   Genes: modD [WP_035669722_1] or nadC [WP_059399387_1]

46. L-aspartate oxidase, EC 1.5.99
   L-Aspartate + Fumarate => H+ + Iminoaspartate + Succinate  (cytosol)
   Genes: OH82_RS10135 [WP_059399386_1]

47. L-aspartate oxidase, EC 1.4.3.16
   L-Aspartate + O2 => H+ + Hydrogen peroxide + Iminoaspartate  (cytosol)
   Genes: OH82_RS10135 [WP_059399386_1]

48. Biotin synthase (ala-L producing)
   L-Cysteine + Dethiobiotin => L-Alanine + Biotin + 2 H+  (cytosol)
   Genes: bioB [WP_051140945_1]

49. Alanine transaminase
   L-Alanine + Pyridoxal 5'-phosphate => Pyridoxamine 5'-phosphate + Pyruvate  (cytosol)
   Genes: glyA [WP_014240730_1]

50. Hypothetical enyme, EC 3.1.3.74
   H2O + Pyridoxamine 5'-phosphate => Phosphate + Pyridoxamine  (cytosol)
   Genes: OH82_RS15185 [WP_035683552_1]

51. Pyridoxamine kinase, EC 2.7.1.35
   ATP + Pyridoxamine => ADP + H+ + Pyridoxamine 5'-phosphate  (cytosol)
   Genes: pdxY [WP_035675856_1]

52. Pyridoxamine 5'-phosphate oxidase, EC 1.4.3.5
   H2O + O2 + Pyridoxamine 5'-phosphate => Hydrogen peroxide + Ammonium + Pyridoxal 5'-phosphate  (cytosol)
   Genes: pdxH [WP_035674080_1]

53. D-alanine transaminase
   D-Alanine + Pyridoxal 5'-phosphate => Pyridoxamine 5'-phosphate + Pyruvate  (cytosol)
   Genes: glyA [WP_014240730_1]

54. Pyridoxal 5-phosphate phosphatase, EC 3.1.3.74
   H2O + Pyridoxal 5'-phosphate => Phosphate + Pyridoxal  (cytosol)
   Genes: pdxY [WP_035675856_1] or OH82_RS15185 [WP_035683552_1]

55. Pyridoxal kinase, EC 2.7.1.35
   ATP + Pyridoxal => ADP + H+ + Pyridoxal 5'-phosphate  (cytosol)
   Genes: pdxY [WP_035675856_1]

56. Biotin synthase, EC 2.8.1.6
   Dethiobiotin + 2 Sulfur <=> Biotin + Hydrogen sulfide  (cytosol)

57. Biotin synthase, EC 2.8.1.6
   S-Adenosyl-L-methionine + Dethiobiotin + Sulfur => Biotin + 5'-Deoxyadenosine + H+ + L-Methionine  (cytosol)
   Genes: bioB [WP_051140945_1]

58. Cyclic pyranopterin monophosphate synthase, EC 4.1.99.18
   GTP + H2O => Cyclic pyranopterin monophosphate + Diphosphate  (cytosol)
   Genes: moaA [WP_014241273_1] and moaC [WP_035673139_1]

59. Molybdopterin synthase
   Cyclic pyranopterin monophosphate + Cu2+ + 2 MoaD Protein with thiocarboxylate => 5 H+ + 2 MoaD Protein with carboxylate + Molybdopterin  (cytosol)
   Genes: OH82_RS03875 [WP_035673913_1] and moaD [WP_035673916_1]

60. Molybdopterin synthase sulfurylase
   ATP + H+ + MoaD Protein with carboxylate => MoaD Protein with bound AMP + Diphosphate  (cytosol)

61. MoaD sulfuration (nadh, assumed)
   IscS with bound sulfur + MoaD Protein with bound AMP + NADH => AMP + IscS sulfur acceptor protein + MoaD Protein with thiocarboxylate + NAD+  (cytosol)

62. ISC Cysteine desulfuration
   L-Cysteine + IscS sulfur acceptor protein => L-Alanine + IscS with bound sulfur  (cytosol)
   Genes: nifS [WP_059398661_1] or OH82_RS22495 [WP_059398663_1]

63. ISC [2Fe-2S] regeneration
   [2Fe-1S] desulfurated iron-sulfur cluster + IscS with bound sulfur + IscU scaffold protein => 4 H+ + IscS sulfur acceptor protein + IscU with bound [2Fe-2S] cluster  (cytosol)
   Genes: (nifU [WP_035672268_1] and nifS [WP_059398661_1]) or (nifU [WP_035672268_1] and OH82_RS22495 [WP_059398663_1])

64. ISC [2Fe-2S] Synthesis II
   FADH2 + 2 Fe2+ + 2 IscS with bound sulfur + IscU with bound [2Fe-2S] cluster => FAD + 6 H+ + 2 IscS sulfur acceptor protein + IscU with two bound [2Fe-2S] clusters  (cytosol)
   Genes: (nifU [WP_035672268_1] and nifS [WP_059398661_1]) or (nifU [WP_035672268_1] and OH82_RS22495 [WP_059398663_1])

65. ISC [4Fe-4S] Reduction
   FADH2 + 2 H+ + IscU with two bound [2Fe-2S] clusters => FAD + IscU with bound [4Fe-4S] cluster  (cytosol)
   Genes: sufU [WP_014197141_1] or (nifU [WP_035672268_1] and nifS [WP_059398661_1]) or (nifU [WP_035672268_1] and OH82_RS22495 [WP_059398663_1])

66. ISC [4Fe-4S] Transfer
   4 H+ + IscU with bound [4Fe-4S] cluster => [4Fe-4S] iron-sulfur cluster + IscU scaffold protein  (cytosol)
   Genes: (sufU [WP_014197141_1] and OH82_RS30355 [WP_035676164_1]) or (nifU [WP_035672268_1] and nifS [WP_059398661_1]) or (nifU [WP_035672268_1] and OH82_RS22495 [WP_059398663_1])

67. Lipoate synthase
   [4Fe-4S] iron-sulfur cluster + 2 S-Adenosyl-L-methionine + H+ + NAD+ + Octanoate (protein bound) => [2Fe-2S] iron-sulfur cluster + 2 5'-Deoxyadenosine + 2 Fe2+ + Lipoate (protein bound) + 2 L-Methionine + NADH  (cytosol)
   Genes: lipA [WP_035676805_1]

68. Biotin synthase
   [2Fe-2S] iron-sulfur cluster + S-Adenosyl-L-methionine + Dethiobiotin => [2Fe-1S] desulfurated iron-sulfur cluster + Biotin + 5'-Deoxyadenosine + H+ + L-Methionine  (cytosol)
   Genes: bioB [WP_051140945_1]

69. ISC [2Fe-2S] Transfer
   4 H+ + IscU with bound [2Fe-2S] cluster => [2Fe-2S] iron-sulfur cluster + IscU scaffold protein  (cytosol)
   Genes: (sufU [WP_014197141_1] and OH82_RS30355 [WP_035676164_1]) or (nifU [WP_035672268_1] and nifS [WP_059398661_1]) or (nifU [WP_035672268_1] and OH82_RS22495 [WP_059398663_1])

70. Thiazole phosphate synthesis
   ATP + Dehydroglycine + 1-deoxy-D-xylulose 5-phosphate + H+ + IscS with bound sulfur + NADPH => 4-Methyl-5-(2-phosphoethyl)-thiazole + AMP + CO2 + 2 H2O + IscS sulfur acceptor protein + NADP+ + Diphosphate  (cytosol)

71. Molybdopterin adenylyltransferase, EC 2.7.7.75
   ATP + H+ + Molybdopterin => Adenylated molybdopterin + Diphosphate  (cytosol)
   Genes: mog [WP_035672842_1] or moaB [WP_035677415_1]

72. Bis-molybdenum cofactor synthase
   Molybdenum cofactor + Adenylated molybdopterin => AMP + Bis-molybdenum cofactor + Cu2+  (cytosol)
   Genes: OH82_RS24325 [WP_035671064_1] or moeA [WP_035673918_1] or OH82_RS05455 [WP_059399042_1]

73. Bis-molybdopterin guanine dinucleotide synthase (single GDP)
   Bis-molybdenum cofactor + GTP + H+ => Bis-molybdopterin mono-guanine dinucleotide + Diphosphate  (cytosol)
   Genes: mobA [WP_035672051_1] or (mobA [WP_035672051_1] and mobB [WP_035673920_1])

74. Bis-molybdopterin guanine dinucleotide synthase
   Bis-molybdopterin mono-guanine dinucleotide + GTP + H+ => Bis-molybdopterin guanine dinucleotide + Diphosphate  (cytosol)
   Genes: mobA [WP_035672051_1] or (mobA [WP_035672051_1] and mobB [WP_035673920_1])

75. Molybdenum cofactor synthase
   2 H+ + Molybdate + Adenylated molybdopterin => AMP + Cu2+ + H2O + Molybdenum cofactor  (cytosol)
   Genes: OH82_RS24325 [WP_035671064_1] or moeA [WP_035673918_1] or OH82_RS05455 [WP_059399042_1]

76. 3,4-Dihydroxy-2-butanone-4-phosphate synthase, EC 4.1.99.12
   D-Ribulose 5-phosphate => 3,4-dihydroxy-2-butanone 4-phosphate + Formate + H+  (cytosol)
   Genes: ribB [WP_035671722_1] or ribB [WP_035674573_1] or WP_059399018.1

77. Riboflavin synthase, EC 2.5.1.78
   4-(1-D-Ribitylamino)-5-aminouracil + 3,4-dihydroxy-2-butanone 4-phosphate => 6,7-Dimethyl-8-(1-D-ribityl)lumazine + 2 H2O + Phosphate  (cytosol)
   Genes: OH82_RS23625 [WP_014240735_1]

78. Riboflavin synthase, EC 2.5.1.9
   2 6,7-Dimethyl-8-(1-D-ribityl)lumazine => 4-(1-D-Ribitylamino)-5-aminouracil + Riboflavin  (cytosol)
   Genes: OH82_RS23625 [WP_014240735_1] or OH82_RS23615 [WP_035674571_1]

79. Riboflavin kinase, EC 2.7.1.26
   ATP + Riboflavin => ADP + FMN + H+  (cytosol)
   Genes: OH82_RS26075 [WP_035671966_1] or OH82_RS25350 [WP_059398914_1]

80. FMN adenylyltransferase, EC 2.7.7.2
   ATP + FMN + H+ => FAD + Diphosphate  (cytosol)
   Genes: OH82_RS26075 [WP_035671966_1]

81. FMN reductase, EC 1.5.1.42
   FMN + H+ + NADH => Reduced FMN + NAD+  (cytosol)
   Genes: OH82_RS25545 [WP_035671577_1]

82. 1-Deoxy-D-xylulose kinase, EC 2.7.1
   ATP + 1-deoxy-D-xylulose => ADP + 1-deoxy-D-xylulose 5-phosphate + H+  (cytosol)

83. 1-deoxy-D-xylulose reductoisomerase, EC 1.1.1.267
   1-deoxy-D-xylulose 5-phosphate + H+ + NADPH => 2-C-methyl-D-erythritol 4-phosphate + NADP+  (cytosol)
   Genes: OH82_RS05540 [WP_035673106_1]

84. 2-C-methyl-D-erythritol 4-phosphate cytidylyltransferase, EC 2.7.7.60
   2-C-methyl-D-erythritol 4-phosphate + CTP + H+ => 4-(cytidine 5'-diphospho)-2-C-methyl-D-erythritol + Diphosphate  (cytosol)

85. 4-(cytidine 5'-diphospho)-2-C-methyl-D-erythritol kinase, EC 2.7.1.148
   4-(cytidine 5'-diphospho)-2-C-methyl-D-erythritol + ATP => 2-phospho-4-(cytidine 5'-diphospho)-2-C-methyl-D-erythritol + ADP + H+  (cytosol)
   Genes: OH82_RS20730 [WP_059399340_1]

86. 2-C-methyl-D-erythritol 2,4-cyclodiphosphate synthase, EC 4.6.1.12
   2-phospho-4-(cytidine 5'-diphospho)-2-C-methyl-D-erythritol => 2-C-methyl-D-erythritol 2,4-cyclodiphosphate + CMP  (cytosol)
   Genes: OH82_RS30820 [WP_035675945_1]

87. 2C-methyl-D-erythritol 2,4 cyclodiphosphate dehydratase
   2-C-methyl-D-erythritol 2,4-cyclodiphosphate + NADH => 1-hydroxy-2-methyl-2-(E)-butenyl 4-diphosphate + H2O + NAD+  (cytosol)
   Genes: ispG [WP_035678001_1]

88. 1-hydroxy-2-methyl-2-(E)-butenyl 4-diphosphate reductase (dmpp), EC 1.17.1.2
   H+ + 1-hydroxy-2-methyl-2-(E)-butenyl 4-diphosphate + NADH => Dimethylallyl diphosphate + H2O + NAD+  (cytosol)
   Genes: rpsA [WP_035671076_1] or ispH [WP_035674772_1]

89. Dimethylallyltranstransferase, EC 2.5.1.1
   Dimethylallyl diphosphate + Isopentenyl diphosphate => Geranyl diphosphate + Diphosphate  (cytosol)
   Genes: OH82_RS16195 [WP_035675389_1] or OH82_RS28665 [WP_051140455_1]

90. Geranyltranstransferase, EC 2.5.1.10
   Geranyl diphosphate + Isopentenyl diphosphate => Farnesyl diphosphate + Diphosphate  (cytosol)
   Genes: OH82_RS16195 [WP_035675389_1] or OH82_RS28665 [WP_051140455_1] or hpnD [WP_059399213_1]

91. Octaprenyl pyrophosphate synthase, EC 2.5.1.90
   Farnesyl diphosphate + 5 Isopentenyl diphosphate => All-trans-Octaprenyl diphosphate + 5 Diphosphate  (cytosol)
   Genes: OH82_RS16195 [WP_035675389_1]

92. 1,4-dihydroxy-2-naphthoate octaprenyltransferase
   1,4-Dihydroxy-2-naphthoate + All-trans-Octaprenyl diphosphate => 2-Demethylmenaquinone 8 + CO2 + H+ + Diphosphate  (cytosol)

93. S-adenosylmethione:2-demethylmenaquinone methyltransferase
   2-Demethylmenaquinone 8 + S-Adenosyl-L-methionine => S-Adenosyl-L-homocysteine + H+ + Menaquinone 8  (cytosol)
   Genes: rraA [WP_035677316_1] or OH82_RS12960 [WP_079285102_1]

94. L-aspartate oxidase
   L-Aspartate + Menaquinone 8 => H+ + Iminoaspartate + Menaquinol 8  (cytosol)
   Genes: OH82_RS10135 [WP_059399386_1]

95. Hydroxybenzoate octaprenyltransferase, EC 2.5.1.39
   4-Hydroxybenzoate + All-trans-Octaprenyl diphosphate => 3-Octaprenyl-4-hydroxybenzoate + Diphosphate  (cytosol)
   Genes: ubiA [WP_035675219_1]

96. Octaprenyl-hydroxybenzoate decarboxylase, EC 4.1.1.98
   3-Octaprenyl-4-hydroxybenzoate + H+ => 2-Octaprenylphenol + CO2  (cytosol)
   Genes: OH82_RS21285 [WP_035672587_1] or OH82_RS26245 [WP_035675227_1] or (OH82_RS21285 [WP_035672587_1] and OH82_RS26245 [WP_035675227_1])

97. 2-Octaprenylphenol hydroxylase
   2-Octaprenylphenol + 0.5 O2 => 2-Octaprenyl-6-hydroxyphenol  (cytosol)
   Genes: WP_059399022.1

98. Undecaprenyl diphosphate synthase, EC 2.5.1, 2.5.1.31, 2.5.1.
   Farnesyl diphosphate + 8 Isopentenyl diphosphate => 8 Diphosphate + Undecaprenyl diphosphate  (cytosol)
   Genes: OH82_RS05550 [WP_059398727_1]

99. 1-hydroxy-2-methyl-2-(E)-butenyl 4-diphosphate reductase (ipdp), EC 1.17.1.2
   H+ + 1-hydroxy-2-methyl-2-(E)-butenyl 4-diphosphate + NADH => H2O + Isopentenyl diphosphate + NAD+  (cytosol)
   Genes: rpsA [WP_035671076_1] or ispH [WP_035674772_1]

100. Thiazole phosphate synthesis
   ATP + L-Cysteine + 1-deoxy-D-xylulose 5-phosphate + L-Tyrosine => 4-Methyl-5-(2-phosphoethyl)-thiazole + L-Alanine + AMP + CO2 + H+ + H2O + Diphosphate + 4-Hydroxy-benzyl alcohol  (cytosol)
   Genes: thiL [WP_035674578_1] or thiG [WP_051140941_1] or thiO [WP_059399736_1]

101. Erythrose 4-phosphate dehydrogenase, EC 1.2.1.72
   D-Erythrose 4-phosphate + H2O + NAD+ <=> 4-Phospho-D-erythronate + 2 H+ + NADH  (cytosol)
   Genes: gap [WP_059398832_1]

102. Erythronate 4-phosphate (4per) dehydrogenase, EC 1.1.1.290
   4-Phospho-D-erythronate + NAD+ <=> H+ + NADH + 2-Oxo-3-hydroxy-4-phosphobutanoate  (cytosol)

103. FAD reductase, EC 1.5.1.45
   FAD + H+ + NADH => FADH2 + NAD+  (cytosol)
   Genes: OH82_RS20220 [WP_035678519_1]

104. GDP diphosphokinase, EC 2.7.6.5
   ATP + GDP => AMP + H+ + Guanosine 3',5'-bis(diphosphate)  (cytosol)
   Genes: OH82_RS08960 [WP_035679205_1]

105. Guanosine-3',5'-bis(diphosphate) 3'-diphosphatase, EC 3.1.7.2
   H2O + Guanosine 3',5'-bis(diphosphate) => GDP + Diphosphate  (cytosol)
   Genes: OH82_RS08960 [WP_035679205_1]

106. GTP cyclohydrolase I, EC 3.5.4.16
   GTP + H2O => 2-Amino-4-hydroxy-6-(erythro-1,2,3-trihydroxypropyl)dihydropteridine triphosphate + Formate + H+  (cytosol)
   Genes: folE [WP_035669512_1] or queF [WP_035672604_1] or folE [WP_059398525_1]

107. Dihydroneopterin triphosphate pyrophosphatase, EC 3.6.1.67
   2-Amino-4-hydroxy-6-(erythro-1,2,3-trihydroxypropyl)dihydropteridine triphosphate + H2O => Dihydroneopterin monophosphate + H+ + Diphosphate  (cytosol)
   Genes: OH82_RS24245 [WP_035671021_1] or OH82_RS25285 [WP_035671455_1] or OH82_RS24115 [WP_051140063_1] or OH82_RS13095 [WP_059398495_1] or recQ [WP_059398964_1]

108. Dihydroneopterin monophosphate dephosphorylase, EC 3.6.1.-
   Dihydroneopterin monophosphate + H2O => Dihydroneopterin + Phosphate  (cytosol)
   Genes: OH82_RS25285 [WP_035671455_1] or OH82_RS31010 [WP_035682415_1] or OH82_RS13095 [WP_059398495_1] or recQ [WP_059398964_1]

109. Dihydroneopterin aldolase reversible, EC 4.1.2.25
   Dihydroneopterin <=> 6-hydroxymethyl dihydropterin + Glycolaldehyde  (cytosol)
   Genes: fsa [WP_014239434_1]

110. 6-hydroxymethyl-dihydropterin pyrophosphokinase, EC 2.7.6.3
   6-hydroxymethyl dihydropterin + ATP => 6-hydroxymethyl-dihydropterin pyrophosphate + AMP + H+  (cytosol)
   Genes: folK [WP_035676172_1]

111. GTP cyclohydrolase II (25drapp), EC 3.5.4.25
   GTP + 3 H2O => 2,5-Diamino-6-(ribosylamino)-4-(3H)-pyrimidinone 5'-phosphate + Formate + 2 H+ + Diphosphate  (cytosol)
   Genes: OH82_RS08200 [WP_035673382_1] or ribB [WP_035674573_1] or WP_059399018.1

112. Diaminohydroxyphosphoribosylaminopryrimidine deaminase (25drapp), EC 3.5.4.26
   2,5-Diamino-6-(ribosylamino)-4-(3H)-pyrimidinone 5'-phosphate + H+ + H2O => 5-Amino-6-(5'-phosphoribosylamino)uracil + Ammonium  (cytosol)
   Genes: ribD [WP_059398799_1]

113. 5-amino-6-(5-phosphoribosylamino)uracil reductase, EC 1.1.1.193
   5-Amino-6-(5'-phosphoribosylamino)uracil + H+ + NADPH => 5-Amino-6-(5'-phosphoribitylamino)uracil + NADP+  (cytosol)
   Genes: ribD [WP_059398799_1]

114. Pyrimidine phosphatase, EC 3.1.3.-
   5-Amino-6-(5'-phosphoribitylamino)uracil + H2O => 4-(1-D-Ribitylamino)-5-aminouracil + Phosphate  (cytosol)

115. GTP diphosphokinase, EC 2.7.6.5
   ATP + GTP => AMP + Guanosine 3'-diphosphate 5'-triphosphate + H+  (cytosol)
   Genes: OH82_RS27050 [WP_035674952_1] or OH82_RS08960 [WP_035679205_1]

116. Guanosine 3'-diphosphate 5'-triphosphate 3'-diphosphatase, EC 3.1.7.2
   Guanosine 3'-diphosphate 5'-triphosphate + H2O => GTP + Diphosphate  (cytosol)
   Genes: OH82_RS08960 [WP_035679205_1]

117. Hydroxymethylpyrimidine kinase (ATP), EC 2.7.1.49
   4-Amino-5-hydroxymethyl-2-methylpyrimidine + ATP => 4-Amino-2-methyl-5-phosphomethylpyrimidine + ADP + H+  (cytosol)
   Genes: WP_035673051.1 or pdxY [WP_035675856_1]

118. Isochorismate synthase, EC 5.4.4.2
   Chorismate <=> Isochorismate  (cytosol)
   Genes: OH82_RS16935 [WP_051140657_1]

119. Isochorismatase, EC 3.3.2.1
   H2O + Isochorismate => 2,3-Dihydro-2,3-dihydroxybenzoate + Pyruvate  (cytosol)
   Genes: OH82_RS16925 [WP_035679366_1]

120. 2,3-dihydro-2,3-dihydroxybenzoate dehydrogenase, EC 1.3.1.28
   2,3-Dihydro-2,3-dihydroxybenzoate + NAD+ <=> 2,3-Dihydroxybenzoate + H+ + NADH  (cytosol)
   Genes: OH82_RS04505 [WP_035673583_1] or dhbA [WP_035679368_1]

121. 2,3-dihydroxybenzoate adenylate synthase, EC 2.7.7.58
   2,3-Dihydroxybenzoate + ATP + H+ => (2,3-Dihydroxybenzoyl)adenylate + Diphosphate  (cytosol)
   Genes: OH82_RS25850 [WP_059398898_1] or OH82_RS16930 [WP_059399507_1]

122. Enterochelin synthase
   3 (2,3-Dihydroxybenzoyl)adenylate + 3 L-seryl-AMP => 6 AMP + Enterochelin + 9 H+  (cytosol)

123. Enterochelin synthase
   3 (2,3-Dihydroxybenzoyl)adenylate + 3 L-seryl-AMP => 6 AMP + Enterochelin + 6 H+  (cytosol)

124. 2,3-dihydroxybenzoate adenylate synthase, EC 2.7.7.58
   2,3-Dihydroxybenzoate + ATP => (2,3-Dihydroxybenzoyl)adenylate + Diphosphate  (cytosol)
   Genes: OH82_RS16930 [WP_059399507_1]

125. Lipoyl(octanoyl) transferase
   H+ + Octanoyl-ACP (n-C8:0ACP) => Acyl carrier protein + Octanoate (protein bound)  (cytosol)
   Genes: lipB [WP_035682539_1]

126. 3-methyl-2-oxobutanoate hydroxymethyltransferase, EC 2.1.2.11
   3-Methyl-2-oxobutanoate + H2O + 5,10-Methylenetetrahydrofolate => 2-Dehydropantoate + 5,6,7,8-Tetrahydrofolate  (cytosol)
   Genes: panB [WP_059398699_1]

127. 2-dehydropantoate 2-reductase, EC 1.1.1.169
   2-Dehydropantoate + H+ + NADPH => NADP+ + (R)-Pantoate  (cytosol)
   Genes: OH82_RS15445 [WP_014241373_1]

128. NAD diphosphatase, EC 3.6.1.9
   H2O + NAD+ => AMP + 2 H+ + NMN  (cytosol)
   Genes: ligA [WP_035675420_1] or WP_051140088.1

129. Nicotinamide-nucleotide adenylyltransferase, EC 2.7.7.18
   ATP + H+ + NMN => NAD+ + Diphosphate  (cytosol)
   Genes: OH82_RS24855 [WP_035671298_1] or OH82_RS25320 [WP_035671478_1]

130. NAD kinase, EC 2.7.1.23
   ATP + NAD+ => ADP + H+ + NADP+  (cytosol)
   Genes: OH82_RS15845 [WP_079285113_1]

131. NAD synthase (nh3), EC 6.3.1.5
   ATP + Deamino-NAD+ + Ammonium => AMP + H+ + NAD+ + Diphosphate  (cytosol)
   Genes: nadE [WP_014198150_1] or OH82_RS25465 [WP_059398909_1]

132. Nicotinamidase, EC 3.5.1.19
   H2O + Nicotinamide => Nicotinate + Ammonium  (cytosol)
   Genes: OH82_RS29905 [WP_035676304_1] or OH82_RS18155 [WP_035680124_1]

133. Naphthoate synthase, EC 4.1.3.36
   O-Succinylbenzoyl-CoA => CoA + 1,4-Dihydroxy-2-naphthoate  (cytosol)
   Genes: OH82_RS29755 [WP_059399201_1]

134. Ribosylnicotinamide kinase, EC 2.7.1.22
   ATP + N Ribosylnicotinamide C11H15N2O5 => ADP + H+ + NMN  (cytosol)
   Genes: OH82_RS29470 [WP_035676461_1]

135. (L-seryl)adenylate synthase
   ATP + H+ + L-Serine <=> Diphosphate + L-seryl-AMP  (cytosol)
   Genes: OH82_RS16910 [WP_059399506_1]

136. Tyrosine lyase, EC 4.1.99.19
   S-Adenosyl-L-methionine + NADPH + L-Tyrosine => P-Cresol + 5'-Deoxyadenosine + Dehydroglycine + H+ + L-Methionine + NADP+  (cytosol)
   Genes: thiG [WP_051140941_1]

137. Pyridoxine 5'-phosphate oxidase, EC 1.4.3.5
   O2 + Pyridoxine 5'-phosphate => Hydrogen peroxide + Pyridoxal 5'-phosphate  (cytosol)
   Genes: pdxH [WP_035674080_1]

138. Pyridoxine 5-phosphate phosphatase, EC 3.1.3.74
   H2O + Pyridoxine 5'-phosphate => Phosphate + Pyridoxine  (cytosol)
   Genes: pdxY [WP_035675856_1] or OH82_RS15185 [WP_035683552_1]

139. Pyridoxine kinase, EC 2.7.1.35
   ATP + Pyridoxine => ADP + H+ + Pyridoxine 5'-phosphate  (cytosol)
   Genes: pdxY [WP_035675856_1]

Subsystem: Cofactor and Prosthetic Group Biosynthesis